A KEGG organism pathway
Organism: Prochlorococcus marinus MIT 9303 (Prokaryotes > Bacteria > Cyanobacteriota > Prochlorococcus)
Genes are placed on KEGG's reference pathway by orthology. The organism may not use every step.

Reaction sequence 1 (genes listed for only part of it)
(1) 5-Phospho-alpha-D-ribose 1-diphosphate <=> 1-(5-Phospho-D-ribosyl)-ATP. 1-(5-Phospho-D-ribosyl)-ATP + Diphosphate <=> ATP + 5-Phospho-alpha-D-ribose 1-diphosphate (R01071, EC 2.4.2.17). Catalysed by ATP phosphoribosyltransferase: hisG (P9303_08231); ATP phosphoribosyltransferase regulatory subunit: hisZ (P9303_15231).
(2) 1-(5-Phospho-D-ribosyl)-ATP => Phosphoribosyl-AMP. 1-(5-Phospho-D-ribosyl)-ATP + H2O <=> Phosphoribosyl-AMP + Diphosphate (R04035, EC 3.6.1.31). Catalysed by phosphoribosyl-AMP cyclohydrolase / phosphoribosyl-ATP pyrophosphohydrolase: hisI (P9303_18291).
(3) Phosphoribosyl-AMP => 5-(5-Phospho-D-ribosylaminoformimino)-1-(5-phosphoribosyl)-imidazole-4-carboxamide. Phosphoribosyl-AMP + H2O <=> 5-(5-Phospho-D-ribosylaminoformimino)-1-(5-phosphoribosyl)-imidazole-4-carboxamide (R04037, EC 3.5.4.19). Catalysed by phosphoribosyl-AMP cyclohydrolase / phosphoribosyl-ATP pyrophosphohydrolase: hisI.
(4) 5-(5-Phospho-D-ribosylaminoformimino)-1-(5-phosphoribosyl)-imidazole-4-carboxamide <=> N-(5'-Phospho-D-1'-ribulosylformimino)-5-amino-1-(5''-phospho-D-ribosyl)-4-imidazolecarboxamide (R04640, EC 5.3.1.16). Catalysed by phosphoribosylformimino-5-aminoimidazole carboxamide ribotide isomerase: hisA (P9303_17461).
(5) N-(5'-Phospho-D-1'-ribulosylformimino)-5-amino-1-(5''-phospho-D-ribosyl)-4-imidazolecarboxamide => D-erythro-1-(Imidazol-4-yl)glycerol 3-phosphate. N-(5'-Phospho-D-1'-ribulosylformimino)-5-amino-1-(5''-phospho-D-ribosyl)-4-imidazolecarboxamide + L-Glutamine <=> D-erythro-1-(Imidazol-4-yl)glycerol 3-phosphate + 1-(5'-Phosphoribosyl)-5-amino-4-imidazolecarboxamide + L-Glutamate (R04558, EC 4.3.2.10). Catalysed by imidazole glycerol-phosphate synthase subunit HisF: P9303_01071, P9303_20161, hisF (P9303_20641); imidazole glycerol-phosphate synthase subunit HisH: P9303_09111, P9303_20151.
(6) D-erythro-1-(Imidazol-4-yl)glycerol 3-phosphate => 3-(Imidazol-4-yl)-2-oxopropyl phosphate. D-erythro-1-(Imidazol-4-yl)glycerol 3-phosphate <=> 3-(Imidazol-4-yl)-2-oxopropyl phosphate + H2O (R03457, EC 4.2.1.19). Catalysed by imidazoleglycerol-phosphate dehydratase: P9303_25121.
(7) 3-(Imidazol-4-yl)-2-oxopropyl phosphate <=> L-Histidinol phosphate. L-Histidinol phosphate + 2-Oxoglutarate <=> 3-(Imidazol-4-yl)-2-oxopropyl phosphate + L-Glutamate (R03243, EC 2.6.1.9). Catalysed by histidinol-phosphate aminotransferase: P9303_27461.
(8) L-Histidinol phosphate => L-Histidinol. Reaction R03013. No gene is listed for this step.
(9) L-Histidinol => L-Histidinal. L-Histidinol + NAD+ <=> L-Histidinal + NADH + H+ (R03012, EC 1.1.1.23). Catalysed by histidinol dehydrogenase: hisD (P9303_04331).
(10) L-Histidinal => L-Histidine. L-Histidinal + H2O + NAD+ <=> L-Histidine + NADH + H+ (R01163, EC 1.1.1.23). Catalysed by histidinol dehydrogenase: hisD.

Further reactions
- L-Histidine => Hercynine. L-Histidine + 3 S-Adenosyl-L-methionine + H+ <=> Hercynine + 3 S-Adenosyl-L-homocysteine (R01169, EC 2.1.1.44). Catalysed by L-histidine Nalpha-methyltransferase: P9303_01881.
- Imidazole-4-acetaldehyde => Imidazole-4-acetate. Imidazole-4-acetaldehyde + NAD+ + H2O <=> Imidazole-4-acetate + NADH + H+ (R04065, EC 1.2.1.3). Catalysed by aldehyde dehydrogenase (NAD+): P9303_21711.
- N-Formyl-L-aspartate => L-Aspartate. N-Formyl-L-aspartate + H2O <=> Formate + L-Aspartate (R00526, EC 3.5.1.15). Catalysed by aspartoacylase: aspA (P9303_04021).
- N-Methylhistamine => Methylimidazole acetaldehyde. N-Methylhistamine + H2O + Oxygen <=> Methylimidazole acetaldehyde + Ammonia + Hydrogen peroxide (R04674, EC 1.4.3.4). Catalysed by monoamine oxidase: P9303_11801.

Name of this pathway: Histidine metabolism - Prochlorococcus marinus MIT 9303
KEGG pathway pmf00340
Class: Metabolism > Amino acid metabolism
